Organism: Hydrogenibacillus schlegelii. Proteins placed by automatic annotation (unreviewed entries).

Sub-pathway: (S)-dihydroorotate from bicarbonate
Step 1 of 3: carbamoyl-phosphate synthase (glutamine-hydrolyzing) (EC 6.3.5.5); glutaminase (EC 3.5.1.2). Genes: carA (SA87_12215, A0A179IQ54)
  hydrogencarbonate + L-glutamine + 2 ATP + H2O = carbamoyl phosphate + L-glutamate + 2 ADP + phosphate + 2 H(+) [RHEA:18633]
  L-glutamine + H2O = L-glutamate + NH4(+) [RHEA:15889]
Step 1 of 3: carbamoyl-phosphate synthase (glutamine-hydrolyzing) (EC 6.3.5.5); carbamoyl-phosphate synthase (ammonia) (EC 6.3.4.16). Genes: carB (SA87_12220, A0A132N022)
  hydrogencarbonate + L-glutamine + 2 ATP + H2O = carbamoyl phosphate + L-glutamate + 2 ADP + phosphate + 2 H(+) [RHEA:18633]
  hydrogencarbonate + NH4(+) + 2 ATP = carbamoyl phosphate + 2 ADP + phosphate + 2 H(+) [RHEA:18029]
Step 3 of 3: dihydroorotase (EC 3.5.2.3). Genes: pyrC (SA87_03240, A0A132MGY0)
  (S)-dihydroorotate + H2O = N-carbamoyl-L-aspartate + H(+) [RHEA:24296]

Sub-pathway: orotate from (S)-dihydroorotate (NAD(+) route)
Step 1 of 1: dihydroorotate dehydrogenase (NAD(+)) (EC 1.3.1.14); dihydroorotate oxidase (fumarate) (EC 1.3.98.1). Genes: pyrD (SA87_03225, A0A132MGZ8)
  (S)-dihydroorotate + NAD(+) = orotate + NADH + H(+) [RHEA:13513]
  (S)-dihydroorotate + fumarate = orotate + succinate [RHEA:30059]
  (S)-dihydroorotate + A = orotate + AH2 [RHEA:18073]

Sub-pathway: UMP from orotate
Step 1 of 2: orotate phosphoribosyltransferase (EC 2.4.2.10). Genes: pyrE (SA87_03215, A0A132MGZ5)
  orotidine 5'-phosphate + diphosphate = orotate + 5-phospho-alpha-D-ribose 1-diphosphate [RHEA:10380]

Not placed at a step:
Other members. Genes: SA87_03245 (A0A179IND7)

Pathway: UMP biosynthesis via de novo pathway (pyrimidine metabolism) in Hydrogenibacillus schlegelii.
